# Solute transport > carrier-mediated transport > TOC superfamily

Organism: Carica papaya
Source: MapMan bin assignment (PLAZA 5.0)

Solute transport > carrier-mediated transport > TOC superfamily > sugar efflux transporter (SWEET) (14):
Cpa.g.sc9.173, Cpa.g.sc51.71, Cpa.g.c36848, Cpa.g.sc49.78, Cpa.g.sc48.105, Cpa.g.sc16.194, Cpa.g.sc4.143, Cpa.g.sc4.141, Cpa.g.c36958, Cpa.g.sc49.77, Cpa.g.sc3.56, Cpa.g.sc99.60, Cpa.g.c35275, Cpa.g.sc48.106

Solute transport > carrier-mediated transport > TOC superfamily > transport protein (TSUP) (5):
Cpa.g.sc2817.1, Cpa.g.sc5.109, Cpa.g.sc55.92, Cpa.g.sc78.79, Cpa.g.sc81.12

Solute transport > carrier-mediated transport > TOC superfamily > transport protein (NiCoT) (1):
- Cpa.g.sc37.129

Identifier: 24.2.6
Parent bin: Solute transport > carrier-mediated transport
Child terms with annotated genes: Solute transport > carrier-mediated transport > TOC superfamily > sugar efflux transporter (SWEET) (14); Solute transport > carrier-mediated transport > TOC superfamily > transport protein (TSUP) (5); Solute transport > carrier-mediated transport > TOC superfamily > transport protein (NiCoT) (1)
